Type III secretion system in Thalassococcus S3

Genome GCF_004216475.1 (Alphaproteobacteria); 10 of 37 orthologous groups present.

- MltE, Lytic murein transglycosylase or regulatory protein (may contain LysM/invasin domain), includes type III secretion system proteins IagB/IpgF/YsaH (COG0741): CFI11_RS10595 (WP_130405723.1, 194 aa), CFI11_RS11430 (WP_130406027.1, 249 aa), CFI11_RS13775 (WP_130406899.1, 159 aa), CFI11_RS17160 (WP_254449103.1, 257 aa), CFI11_RS17970 (WP_130408415.1, 650 aa)
- SctJ, Type III secretion system inner ring protein YscJ/PrgK/MxiJ/HrcJ, SctJ family (COG4669): CFI11_RS19560 (WP_130408975.1, 273 aa)
- SctL, Flagellar biosynthesis/Type III secretion system stator protein FliH/YscL/OrgB/HrpE, SctL family (COG1317): CFI11_RS00465 (WP_130401979.1, 197 aa)
- SctN, Flagellar biosynthesis/Type III secretion system ATPase FliI/YscN/InvC/EscN, SctN family (COG1157): CFI11_RS00570 (WP_130402020.1, 447 aa), CFI11_RS19545 (WP_130408969.1, 451 aa)
- SctQ, Flagellar biosynthesis/Type III secretion system protein FliN/YscQ/SpaO/HrcQ, SctQ family (COG1886): CFI11_RS00460 (WP_130401977.1, 97 aa), CFI11_RS19535 (WP_130408965.1, 348 aa)
- SctR, Type III secretion system protein YscR/SpaP/EscR/HrcR, SctR family (COG4790): CFI11_RS19530 (WP_130408963.1, 220 aa)
- SctS, Type III secretion system protein YscS/SpaQ/EscS/HrcS, SctS family (COG4794): CFI11_RS19525 (WP_165390324.1, 89 aa)
- SctT, Type III secretion system protein YscT/SpaR/EscT/HrcT, SctT family (COG4791): CFI11_RS19520 (WP_130408959.1, 272 aa)
- SctU, Type III secretion system protein YscU/SpaS/EscU/HrcU, SctU family (COG4792): CFI11_RS19515 (WP_130408957.1, 348 aa)
- SctV, Type III secretion system gate protein YscV/InvA/EscV/HrcV, SctV family (COG4789): CFI11_RS19470 (WP_130408940.1, 701 aa)
Not found in this genome: FlgN (COG3418), LcrH (COG6021), LcrQ (COG6030), SctA (COG6009), SctB (COG6010), SctD (COG6011), SctE (COG5613), SctF (COG6012), SctG (COG3126), SctI (COG6013), SctK (COG6014), SctO (COG6015), SctP (COG6016), SctW (COG6017), SycN (COG6023), TyeA (COG6024), YlqH (COG2257), YopE (COG6025), YopH (COG5599), YopM (COG4886), YopP (COG6026), YopR (COG6028), YopT (COG6029), YscB (COG6020), YscE (COG6019), YscG (COG6018), YscX (COG6022)
